Ubiquinone and other terpenoid-quinone biosynthesis in Candidatus Gastranaerophilales bacterium x14 (metagenomic species pangenome msp_0130)
Subsystem of Gut microbiome atlas model msp_0130, a genome-scale metabolic model of Candidatus Gastranaerophilales bacterium x14 (metagenomic species pangenome msp_0130). It holds 7 reactions.
The model file names no subsystems; reactions are grouped by the subsystem or pathway that their identifiers have in BiGG, VMH, KEGG or MetaCyc, so a group may be only a fragment of its pathway.

1. L-Tyrosine:2-oxoglutarate aminotransferase (rxn00527), EC 2.6.1.1, 2.6.1.1, 2.6.1.9, 2.6.1.5, 2.6.1.57, 2.6.1.9
   2-Oxoglutarate + L-Tyrosine <=> L-Glutamate + p-hydroxyphenylpyruvate  (cytosol)

2. O-Succinylbenzoate:CoA ligase (AMP-forming) (rxn02831), EC 6.2.1.26
   ATP + CoA + H+ + Succinylbenzoate => PPi + AMP + Succinylbenzoyl-CoA  (cytosol)

3. rxn03397, EC 2.1.1.-
   S-Adenosyl-L-methionine + 2-Octaprenyl-6-methoxy-1,4-benzoquinone => S-Adenosyl-homocysteine + H+ + 2-Octaprenyl-3-methyl-6-methoxy-1,4-benzoquinone  (cytosol)

4. rxn04673, EC 2.5.1.-
   1-4-Dihydroxy-2-naphthoate + Phytyl diphosphate => CO2 + PPi + H+ + Demethylphylloquinone  (cytosol)

5. rxn04674, EC 2.1.1.-
   S-Adenosyl-L-methionine + Demethylphylloquinone => S-Adenosyl-homocysteine + H+ + Vitamin K1  (cytosol)

6. s-adenosylmethione:2-demethylmenaquinol methyltransferase (rxn06831), EC 2.1.1.-
   S-Adenosyl-L-methionine + H+ + 2dmmq7 => S-Adenosyl-homocysteine + mql7  (cytosol)

7. 2-succinyl-5-enolpyruvyl-6-hydroxy-3-cyclohexene-1-carboxylate (rxn11702), EC 2.2.1.9
   2-Oxoglutarate + H+ + Isochorismate => CO2 + 2-Succinyl-5-enolpyruvyl-6-hydroxy-3-cyclohexene-1-carboxylate  (cytosol)